Aromatic amino acid biosynthesis in Caminibacter mediatlanticus TB-2

Genome GCF_005843985.1 (Campylobacterota); 17 of 23 orthologous groups present.

- AroGA, 3-deoxy-D-arabino-heptulosonate 7-phosphate (DAHP) synthase (COG2876; EC 2.5.1.54): FE773_RS03430 (WP_007473840.1, 352 aa)
  D-erythrose 4-phosphate + phosphoenolpyruvate + H2O = 7-phospho-2-dehydro-3-deoxy-D-arabino-heptonate + phosphate
- AroB, 3-dehydroquinate synthetase (COG0337; EC 4.2.3.4): FE773_RS08100 (WP_138323760.1, 341 aa)
  7-phospho-2-dehydro-3-deoxy-D-arabino-heptonate = 3-dehydroquinate + phosphate
- AroQ, 3-dehydroquinate dehydratase (COG0757; EC 4.2.1.10): FE773_RS03890 (WP_007473935.1, 158 aa)
  3-dehydroquinate = 3-dehydroshikimate + H2O
- AroE, Shikimate 5-dehydrogenase (COG0169; EC 1.1.1.25): FE773_RS06300 (WP_007472824.1, 255 aa)
  shikimate + NADP(+) = 3-dehydroshikimate + NADPH + H(+)
- AroK, Shikimate kinase (COG0703; EC 2.7.1.71): FE773_RS08700 (WP_040304894.1, 169 aa)
  shikimate + ATP = 3-phosphoshikimate + ADP + H(+)
- AroA, 5-enolpyruvylshikimate-3-phosphate synthase (COG0128; EC 2.5.1.19): FE773_RS06270 (WP_138323507.1, 431 aa)
  3-phosphoshikimate + phosphoenolpyruvate = 5-O-(1-carboxyvinyl)-3-phosphoshikimate + phosphate
- AroC, Chorismate synthase (COG0082; EC 4.2.3.5): FE773_RS00490 (WP_138322721.1, 357 aa)
  5-O-(1-carboxyvinyl)-3-phosphoshikimate = chorismate + phosphate
- PheA, Chorismate mutase (COG1605; EC 5.4.99.5): FE773_RS04540 (WP_138323249.1, 356 aa)
  chorismate = prephenate
- PheA2, Prephenate dehydratase (COG0077; EC 4.2.1.51): FE773_RS04540 (WP_138323249.1, 356 aa)
  prephenate + H(+) = 3-phenylpyruvate + CO2 + H2O
- TyrA, Prephenate dehydrogenase (COG0287; EC 1.3.1.12): FE773_RS02645 (WP_138323009.1, 275 aa)
  prephenate + NAD(+) = 3-(4-hydroxyphenyl)pyruvate + CO2 + NADH
- TrpE, Anthranilate/para-aminobenzoate synthases component I (COG0147): FE773_RS06310 (WP_138323514.1, 469 aa), FE773_RS07995 (WP_040304857.1, 316 aa)
- PabA, Anthranilate/para-aminobenzoate synthase component II (glutamine amidotransferase) (COG0512): FE773_RS04925 (WP_007475378.1, 187 aa)
- TrpD, Anthranilate phosphoribosyltransferase glycosyltransferase domain (COG0547; EC 2.4.2.18): FE773_RS05510 (WP_138323389.1, 323 aa)
  N-(5-phospho-beta-D-ribosyl)anthranilate + diphosphate = 5-phospho-alpha-D-ribose 1-diphosphate + anthranilate
- TrpF, Phosphoribosylanthranilate isomerase (COG0135; EC 5.3.1.24): FE773_RS03080 (WP_138323064.1, 198 aa)
  N-(5-phospho-beta-D-ribosyl)anthranilate = 1-(2-carboxyphenylamino)-1-deoxy-D-ribulose 5-phosphate
- TrpC, Indole-3-glycerol phosphate synthase (COG0134; EC 4.1.1.48): FE773_RS05240 (WP_138323341.1, 256 aa)
  1-(2-carboxyphenylamino)-1-deoxy-D-ribulose 5-phosphate + H(+) = (1S,2R)-1-C-(indol-3-yl)glycerol 3-phosphate + CO2 + H2O
- TrpA, Tryptophan synthase alpha chain (COG0159; EC 4.2.1.20): FE773_RS04790 (WP_138323281.1, 240 aa)
  (1S,2R)-1-C-(indol-3-yl)glycerol 3-phosphate + L-serine = D-glyceraldehyde 3-phosphate + L-tryptophan + H2O
- TrpB, Tryptophan synthase beta chain (COG0133; EC 4.2.1.20): FE773_RS06235 (WP_138323501.1, 398 aa)
  (1S,2R)-1-C-(indol-3-yl)glycerol 3-phosphate + L-serine = D-glyceraldehyde 3-phosphate + L-tryptophan + H2O
Not found in this genome: AroG1 (COG0722), AroG2 (COG3200), AroD (COG0710), AroK2 (COG1685), AroH (COG4401), TrpB2 (COG1350)
